Organism: Streptomyces arboris. Proteins placed by automatic annotation (unreviewed entries).

Sub-pathway: CoA from (R)-pantothenate
Step 1 of 5: pantothenate kinase (EC 2.7.1.33). Genes: coaX (F5983_29550, A0A5N5EJ72), coaA (F5983_05630, A0A5N5ESB2)
  (R)-pantothenate + ATP = (R)-4'-phosphopantothenate + ADP + H(+) [RHEA:16373]
Step 3 of 5: phosphopantothenoylcysteine decarboxylase (EC 4.1.1.36); phosphopantothenate--cysteine ligase (CTP) (EC 6.3.2.5). Genes: coaBC (F5983_24850, A0A5N5EGQ4)
  N-[(R)-4-phosphopantothenoyl]-L-cysteine + H(+) = (R)-4'-phosphopantetheine + CO2 [RHEA:16793]
  (R)-4'-phosphopantothenate + L-cysteine + CTP = N-[(R)-4-phosphopantothenoyl]-L-cysteine + CMP + diphosphate + H(+) [RHEA:19397]
Step 4 of 5: pantetheine-phosphate adenylyltransferase (EC 2.7.7.3). Genes: coaD (F5983_12635, A0A5N5EMP3), coaD (F5983_26775, A0A5N5EU73)
  (R)-4'-phosphopantetheine + ATP + H(+) = 3'-dephospho-CoA + diphosphate [RHEA:19801]
Step 5 of 5: dephospho-CoA kinase (EC 2.7.1.24). Genes: coaE (F5983_11570, A0A5N5EN08)
  3'-dephospho-CoA + ATP = ADP + CoA + H(+) [RHEA:18245]

Pathway: coenzyme A biosynthesis (cofactor biosynthesis) in Streptomyces arboris.
